Glutamate metabolism in Propionispira raffinosivorans DSM 20765
Subsystem of EMBL GEMs Propionispira raffinosivorans DSM 20765, a genome-scale metabolic model of Propionispira raffinosivorans DSM 20765. It holds 3 reactions and 2 genes.
The model file names no subsystems; reactions are grouped by the subsystem or pathway that their identifiers have in BiGG, VMH, KEGG or MetaCyc, so a group may be only a fragment of its pathway.

- L-Glutamine + H2O => L-Glutamate + Ammonium in the periplasm. Glutaminase (EC 6.3.5.5), encoded by WP_083924048.1.
- ATP + L-Glutamate + Ammonium => ADP + L-Glutamine + H+ + Phosphate in the cytosol. Glutamine synthetase (EC 6.3.1.2), encoded by WP_019554377.1.
- L-Glutamine + H2O => L-Glutamate + Ammonium in the cytosol. Glutaminase (EC 6.3.5.5), encoded by WP_083924048.1.

Genes: WP_019554377.1, WP_083924048.1